Riboflavin biosynthesis in Ornithinimicrobium humiphilum

Class: Cofactor biosynthesis. Proteins placed by automatic annotation (unreviewed entries).

Sub-pathway: 2-hydroxy-3-oxobutyl phosphate from D-ribulose 5-phosphate
Step 1 of 1: 3,4-dihydroxy-2-butanone-4-phosphate synthase (EC 4.1.99.12); GTP cyclohydrolase II (EC 3.5.4.25). Genes: ribB (FB476_2644, A0A543KRP8)
  D-ribulose 5-phosphate = (2S)-2-hydroxy-3-oxobutyl phosphate + formate + H(+) [RHEA:18457]
  GTP + 4 H2O = 2,5-diamino-6-hydroxy-4-(5-phosphoribosylamino)-pyrimidine + formate + 2 phosphate + 3 H(+) [RHEA:23704]

Sub-pathway: 5-amino-6-(D-ribitylamino)uracil from GTP
Step 1 of 4: GTP cyclohydrolase II (EC 3.5.4.25). Genes: ribA (FB476_0153, A0A543KJT0)
  GTP + 4 H2O = 2,5-diamino-6-hydroxy-4-(5-phosphoribosylamino)-pyrimidine + formate + 2 phosphate + 3 H(+) [RHEA:23704]
Step 2 of 4: diaminohydroxyphosphoribosylaminopyrimidine deaminase (EC 3.5.4.26); 5-amino-6-(5-phosphoribosylamino)uracil reductase (EC 1.1.1.193). Genes: FB476_2646 (A0A543KRL8)
  2,5-diamino-6-hydroxy-4-(5-phosphoribosylamino)-pyrimidine + H2O + H(+) = 5-amino-6-(5-phospho-D-ribosylamino)uracil + NH4(+) [RHEA:21868]
  5-amino-6-(5-phospho-D-ribitylamino)uracil + NADP(+) = 5-amino-6-(5-phospho-D-ribosylamino)uracil + NADPH + H(+) [RHEA:17845]

Sub-pathway: riboflavin from 2-hydroxy-3-oxobutyl phosphate and 5-amino-6-(D-ribitylamino)uracil
Step 1 of 2: 6,7-dimethyl-8-ribityllumazine synthase (EC 2.5.1.78). Genes: ribH (FB476_2643, A0A543KRL9)
  (2S)-2-hydroxy-3-oxobutyl phosphate + 5-amino-6-(D-ribitylamino)uracil = 6,7-dimethyl-8-(1-D-ribityl)lumazine + phosphate + 2 H2O + H(+) [RHEA:26152]
